# RNA processing > RNA 3'-end processing > snRNA maturation

Organism: Chara braunii
Source: MapMan bin assignment (PLAZA 5.0)

RNA processing > RNA 3'-end processing > snRNA maturation > DSP snRNA processing complex (5):
CBR_g72661, CBR_g16049, CBR_g18996, CBR_g31441, CBR_g8780

Identifier: 16.3.2
Parent bin: RNA processing > RNA 3'-end processing
Child terms with annotated genes: RNA processing > RNA 3'-end processing > snRNA maturation > DSP snRNA processing complex (5)
